# Amino acid metabolism > degradation > aromatic amino acid > tyrosine

Organism: Vanilla planifolia
Source: MapMan bin assignment (PLAZA 5.0)

Amino acid metabolism > degradation > aromatic amino acid > tyrosine > tyrosine aminotransferase (TAT) (3):
- HPP92_003878
- HPP92_008324
- HPP92_003886

Amino acid metabolism > degradation > aromatic amino acid > tyrosine > homogentisate dioxygenase (1):
HPP92_003902

Amino acid metabolism > degradation > aromatic amino acid > tyrosine > maleylacetoacetate isomerase (2):
- HPP92_005604
- HPP92_009192

Amino acid metabolism > degradation > aromatic amino acid > tyrosine > fumarylacetoacetate hydrolase (FAH) (2):
- HPP92_003014
- HPP92_027542

Identifier: 4.2.8.4
Parent bin: Amino acid metabolism > degradation > aromatic amino acid
Child terms with annotated genes: Amino acid metabolism > degradation > aromatic amino acid > tyrosine > tyrosine aminotransferase (TAT) (3); Amino acid metabolism > degradation > aromatic amino acid > tyrosine > homogentisate dioxygenase (1); Amino acid metabolism > degradation > aromatic amino acid > tyrosine > maleylacetoacetate isomerase (2); Amino acid metabolism > degradation > aromatic amino acid > tyrosine > fumarylacetoacetate hydrolase (FAH) (2)
